Organism: Lachnoanaerobaculum saburreum. Proteins placed by automatic annotation (unreviewed entries).

Sub-pathway: 5-aminolevulinate from L-glutamyl-tRNA(Glu)
Step 1 of 2: glutamyl-tRNA reductase (EC 1.2.1.70). Genes: hemA (HMPREF1866_01043, A0A133ZUV6)
  (S)-4-amino-5-oxopentanoate + tRNA(Glu) + NADP(+) = L-glutamyl-tRNA(Glu) + NADPH + H(+) [RHEA:12344]
Step 2 of 2: glutamate-1-semialdehyde 2,1-aminomutase (EC 5.4.3.8). Genes: hemL (HMPREF1866_01044, A0A133ZUW9)
  (S)-4-amino-5-oxopentanoate = 5-aminolevulinate [RHEA:14265]

Sub-pathway: coproporphyrinogen-III from 5-aminolevulinate
Step 1 of 4: porphobilinogen synthase (EC 4.2.1.24). Genes: HMPREF1866_01048 (A0A133ZUX1)
  2 5-aminolevulinate = porphobilinogen + 2 H2O + H(+) [RHEA:24064]

Pathway: protoporphyrin-IX biosynthesis (porphyrin-containing compound metabolism) in Lachnoanaerobaculum saburreum.
